L-lysine biosynthesis via DAP pathway in Muricoccus roseus

Class: Amino-acid biosynthesis. Proteins placed by automatic annotation (unreviewed entries).

Sub-pathway: (S)-tetrahydrodipicolinate from L-aspartate
Step 1 of 4: aspartate kinase (EC 2.7.2.4). Genes: SAMN02745194_04413 (A0A1M6QIE9)
  L-aspartate + ATP = 4-phospho-L-aspartate + ADP [RHEA:23776]
Step 2 of 4: aspartate-semialdehyde dehydrogenase (EC 1.2.1.11). Genes: asd (SAMN02745194_03498, A0A1M6MJX1)
  L-aspartate 4-semialdehyde + phosphate + NADP(+) = 4-phospho-L-aspartate + NADPH + H(+) [RHEA:24284]
Step 3 of 4: 4-hydroxy-tetrahydrodipicolinate synthase (EC 4.3.3.7). Genes: dapA (SAMN02745194_02393, A0A1M6IMT3)
  L-aspartate 4-semialdehyde + pyruvate = (2S,4S)-4-hydroxy-2,3,4,5-tetrahydrodipicolinate + H2O + H(+) [RHEA:34171]
Step 4 of 4: 4-hydroxy-tetrahydrodipicolinate reductase (EC 1.17.1.8). Genes: dapB (SAMN02745194_05047, A0A1M6SZQ6)
  (S)-2,3,4,5-tetrahydrodipicolinate + NADP(+) + H2O = (2S,4S)-4-hydroxy-2,3,4,5-tetrahydrodipicolinate + NADPH + H(+) [RHEA:35331]
  (S)-2,3,4,5-tetrahydrodipicolinate + NAD(+) + H2O = (2S,4S)-4-hydroxy-2,3,4,5-tetrahydrodipicolinate + NADH + H(+) [RHEA:35323]

Sub-pathway: LL-2,6-diaminopimelate from (S)-tetrahydrodipicolinate (succinylase route)
Step 1 of 3: 2,3,4,5-tetrahydropyridine-2,6-dicarboxylate N-succinyltransferase (EC 2.3.1.117). Genes: dapD (SAMN02745194_03063, A0A1M6L211)
  (S)-2,3,4,5-tetrahydrodipicolinate + succinyl-CoA + H2O = (S)-2-succinylamino-6-oxoheptanedioate + CoA [RHEA:17325]
Step 3 of 3: succinyl-diaminopimelate desuccinylase (EC 3.5.1.18). Genes: dapE (SAMN02745194_03064, A0A1M6L209)
  N-succinyl-(2S,6S)-2,6-diaminopimelate + H2O = (2S,6S)-2,6-diaminopimelate + succinate [RHEA:22608]

Sub-pathway: DL-2,6-diaminopimelate from LL-2,6-diaminopimelate
Step 1 of 1: diaminopimelate epimerase (EC 5.1.1.7). Genes: dapF (SAMN02745194_01298, A0A1M6EVR4)
  (2S,6S)-2,6-diaminopimelate = meso-2,6-diaminopimelate [RHEA:15393]

Sub-pathway: L-lysine from DL-2,6-diaminopimelate
Step 1 of 1: diaminopimelate decarboxylase (EC 4.1.1.20). Genes: lysA (SAMN02745194_01608, A0A1M6FXP9)
  meso-2,6-diaminopimelate + H(+) = L-lysine + CO2 [RHEA:15101]
